A KEGG organism pathway
Organism: Leptonychotes weddellii (Weddell seal) (Eukaryotes > Animals > Mammals > Carnivora)
The steps and any description are KEGG's general ones. This genome's genes are matched to them by orthology.

## Interactions and regulation (reference wiring, genes placed by orthology)
- Calcitriol binds VDR.
- VDR induces expression of SLC34A3/SLC34A1/SLC34A2, TRPV6, S100G, ATP2B3 group (ATP2B3, ATP2B2, ATP2B4, ATP2B1) and SLC8A3/SLC8A1/SLC8A2.
- Calcium cation binds S100G.
- S100G dissociates from Calcium cation.
- Copper binds 102736026 [MT1_2]/102736329 [MT1_2].
- 102736026 [MT1_2]/102736329 [MT1_2] binds Zinc cation.
- SLC40A1 binds HEPHL1/HEPH.
- Fe3+ binds 102739920 [TF].
- Copper binds ATOX1.

## Genes
- HMOX1 (102738662): heme oxygenase 1 [K00510; EC 1.14.14.18]
- FTH1 (102727282): ferritin heavy chain [K00522; EC 1.16.3.1]
- 102731789: ferritin heavy chain [K00522; EC 1.16.3.1]
- 102739872: ferritin heavy chain-like [K00522; EC 1.16.3.1]
- FXYD2 (102739126): sodium/potassium-transporting ATPase subunit gamma [K01538]
- ATP1A1 (102738746): sodium/potassium-transporting ATPase subunit alpha-1 [K01539; EC 7.2.2.13]
- ATP1A3 (102743274): sodium/potassium-transporting ATPase subunit alpha-3 isoform X1 [K01539; EC 7.2.2.13]
- 102749975: sodium/potassium-transporting ATPase subunit alpha-2 isoform X1 [K01539; EC 7.2.2.13]
- ATP1A4 (102750268): sodium/potassium-transporting ATPase subunit alpha-4 [K01539; EC 7.2.2.13]
- ATP1B2 (102726717): sodium/potassium-transporting ATPase subunit beta-2 isoform X1 [K01540]
- ATP1B1 (102729854): sodium/potassium-transporting ATPase subunit beta-1 [K01540]
- ATP1B3 (102735480): sodium/potassium-transporting ATPase subunit beta-3 [K01540]
- ATP1B4 (102739737): protein ATP1B4 isoform X2 [K01540]
- TRPV6 (102738214): transient receptor potential cation channel subfamily V member 6 [K04975]
- TRPM6 (102740862): transient receptor potential cation channel subfamily M member 6 [K04981; EC 2.7.11.1]
- TRPM7 (102749775): transient receptor potential cation channel subfamily M member 7 [K04982; EC 2.7.11.1]
- CLCN2 (102728542): chloride channel 2 [K05011]
- SLC6A19 (102747715): solute carrier family 6 (neurotransmitter transporter) member 19 [K05334]
- SLC8A3 (102733463): sodium/calcium exchanger 3 isoform X1 [K05849]
- SLC8A1 (102745509): sodium/calcium exchanger 1 isoform X2 [K05849]
- SLC8A2 (102746288): sodium/calcium exchanger 2 [K05849]
- ATP2B3 (102726124): plasma membrane calcium-transporting ATPase 3 [K05850; EC 7.2.2.10]
- ATP2B2 (102738408): plasma membrane calcium-transporting ATPase 2 isoform X1 [K05850; EC 7.2.2.10]
- ATP2B4 (102739967): plasma membrane calcium-transporting ATPase 4 [K05850; EC 7.2.2.10]
- ATP2B1 (102745101): plasma membrane calcium-transporting ATPase 1 isoform X1 [K05850; EC 7.2.2.10]
- ATOX1 (102735179): copper chaperone [K07213]
- CYBRD1 (102746853): cytochrome b reductase 1 [K08370; EC 7.2.1.3]
- VDR (102739653): vitamin D3 receptor [K08539]
- SLC9A3 (102742907): solute carrier family 9 (sodium/hydrogen exchanger), member 3 [K12040]
- FTL (102750872): ferritin light chain [K13625]
- SLC26A3 (102744564): solute carrier family 26 (chloride anion exchanger), member 3 [K14078]
- 102733595: solute carrier family 5 (sodium/glucose cotransporter), member 1 [K14158]
- SLC5A1 (102735336): sodium/glucose cotransporter 1 isoform X1 [K14158]
- SLC46A1 (102744503): MFS transporter, PCFT/HCP family, solute carrier family 46 (folate transporter), member 1 [K14613]
- SLC34A3 (102733087): solute carrier family 34 (sodium-dependent phosphate cotransporter) [K14683]
- SLC34A1 (102743178): solute carrier family 34 (sodium-dependent phosphate cotransporter) [K14683]
- SLC34A2 (102746280): solute carrier family 34 (sodium-dependent phosphate cotransporter) [K14683]
- SLC40A1 (102731959): solute carrier family 40 (iron-regulated transporter), member 1 [K14685]
- SLC31A1 (102738887): solute carrier family 31 (copper transporter), member 1 [K14686]
- SLC30A1 (102729801): solute carrier family 30 (zinc transporter), member 1 [K14688]
- SLC26A9 (102745638): solute carrier family 26 (sulfate anion transporter), member 9 [K14706]
- SLC39A4 (102740733): zinc transporter ZIP4 isoform X1 [K14710]
- S100G (102729741): protein S100-G [K14734]
- HEPHL1 (102733491): hephaestin-like protein 1 [K14735; EC 1.16.3.1]
- HEPH (102740378): hephaestin [K14735; EC 1.16.3.1]
- 102739920: inhibitor of carbonic anhydrase-like isoform X1 [K14736]
- STEAP1 (102728015): metalloreductase STEAP1 [K14737; EC 1.16.1.-]
- STEAP2 (102728528): metalloreductase STEAP2 [K14738; EC 1.16.1.-]
- 102736026: metallothionein-1 [K14739]
- 102736329: metallothionein-2-like [K14739]
- ATP7B (102730267): copper-transporting ATPase 2 isoform X3 [K17686; EC 7.2.2.8]
- ATP7A (102749791): copper-transporting ATPase 1 [K17686; EC 7.2.2.8]
- SLC11A2 (102726791): natural resistance-associated macrophage protein 2 [K21398]
- HMOX2 (102728290): heme oxygenase 2 [K21418; EC 1.14.14.18]

The pathway described above: Mineral absorption - Leptonychotes weddellii (Weddell seal)
KEGG pathway lww04978
Class: Organismal Systems > Digestive system

Minerals are one of the five fundamental groups of nutrients needed to sustain life. Of the minerals, calcium plays innumerable roles in our bodies, serving as a main component of bone as well as an intracellular messenger in muscle contraction/relaxation, neural networks, the immune system, and endocrine/exocrine cells. Iron, copper, and other metals are required for redox reactions (as cofactors) and for oxygen transport and binding (in hemoglobin and myoglobin). Many enzymes require specific metal atoms to complete their catalytic functions. Animal tissues need moderate quantities of some elements (Ca, P, K, Na, Mg, S, and Cl) and trace amounts of others (Mn, Fe, I, Co, Cr, Cu, Zn, and Se). The minerals are absorbed by either passive or active transport systems through the intestinal mucosa, often using specialized transport proteins, such as ferritin for Fe3+ and vitamin D-induced protein for calcium.
